One subsystem of Bipolaris sorokiniana CarveFungi after stoichiometry correction (JorgeAEP/JorgeEspejel_MasterThesis), a genome-scale metabolic model of Bipolaris sorokiniana: 8 reactions and 6 genes.
The model file names no subsystems; reactions are grouped by the subsystem or pathway that their identifiers have in BiGG, VMH, KEGG or MetaCyc, so a group may be only a fragment of its pathway.

- 2 H+ + (S)-3-hydroxy-3-methylglutaryl-CoA + 2 NADPH(4-) -> coenzyme A(4-) + (R)-mevalonate + 2 NADP(3-) in the cytosol. (R)-Mevalonate:NADP+ oxidoreductase (CoA acylating) (1.1.1.34), encoded by XP_007699965.1.
- ATP(4-) + (R)-mevalonate -> (R)-5-phosphonatomevalonate(3-) + ADP(3-) + H+ in the cytosol. ATP:(R)-mevalonate 5-phosphotransferase (2.7.1.36), encoded by XP_007702089.1.
- (R)-5-phosphonatomevalonate(3-) + ATP(4-) -> (R)-5-diphosphonatomevalonate(4-) + ADP(3-) in the cytosol. ATP:(R)-5-phosphomevalonate phosphotransferase (2.7.4.2), encoded by XP_007703021.1.
- (R)-5-diphosphonatomevalonate(4-) + ATP(4-) -> ADP(3-) + CO2 + isopentenyl diphosphate + phosphate in the cytosol. ATP:(R)-5-diphosphomevalonate carboxy-lyase (adding ATP) (4.1.1.33), encoded by XP_007696003.1.
- dimethylallyl diphosphate + isopentenyl diphosphate -> geranyl diphosphate(3-) + diphosphate(3-) in the cytosol. Dimethylallyl-diphosphate:isopentenyl-diphosphate dimethylallyltranstransferase (2.5.1.1), encoded by XP_007699647.1.
- geranyl diphosphate(3-) + isopentenyl diphosphate -> 2-trans,6-trans-farnesyl diphosphate(3-) + diphosphate(3-) in the cytosol. Geranyl-diphosphate:isopentenyl-diphosphate geranyltrans-transferase (2.5.1.10), encoded by XP_007699647.1.
- 2-trans,6-trans-farnesyl diphosphate(3-) + isopentenyl diphosphate -> geranylgeranyl diphosphate(3-) + diphosphate(3-) in the cytosol. trans.trans-Farnesyl-diphosphate:isopentenyl-diphosphate farnesyltranstransferase (2.5.1.29), encoded by XP_007699647.1.
- isopentenyl diphosphate <-> dimethylallyl diphosphate in the cytosol. Isopentenyl-diphosphate delta3-delta2-isomerase (5.3.3.2), encoded by XP_007694327.1.

Genes: XP_007699965.1, XP_007699647.1, XP_007702089.1, XP_007703021.1, XP_007696003.1, XP_007694327.1

Subsystem: Terpenoid backbone biosynthesis